# RNA biosynthesis > DNA-dependent RNA polymerase (Pol) complexes > Pol V catalytic components

Organism: Brachypodium distachyon
Source: MapMan bin assignment (PLAZA 5.0)

RNA biosynthesis > DNA-dependent RNA polymerase (Pol) complexes > Pol V catalytic components > subunit 1 (2):
LOC100825545 LOC100833791

RNA biosynthesis > DNA-dependent RNA polymerase (Pol) complexes > Pol V catalytic components > subunit 2 (4):
- LOC100821466 (DNA-directed RNA polymerases IV and V subunit 2)
- LOC100822006 (DNA-directed RNA polymerases IV and V subunit 2)
- LOC100832497 (DNA-directed RNA polymerases IV and V subunit 2)
- LOC100839312 (DNA-directed RNA polymerases IV and V subunit 2)

Identifier: 15.1.5
Parent bin: RNA biosynthesis > DNA-dependent RNA polymerase (Pol) complexes
Child terms with annotated genes: RNA biosynthesis > DNA-dependent RNA polymerase (Pol) complexes > Pol V catalytic components > subunit 1 (2); RNA biosynthesis > DNA-dependent RNA polymerase (Pol) complexes > Pol V catalytic components > subunit 2 (4)
